Organism: Miscanthus sinensis
Source: MapMan bin assignment (PLAZA 5.0)

Genes assigned to this bin (2):
- Misin14G011600
- Misin15G047100

MapMan bin: Amino acid metabolism > biosynthesis > aspartate family > aspartate-derived amino acids > lysine > diaminopimelate decarboxylase
Identifier: 4.1.2.2.3.5
Parent bin: Amino acid metabolism > biosynthesis > aspartate family > aspartate-derived amino acids > lysine
